Organism: Peptoniphilus asaccharolyticus DSM 20463. Proteins placed by automatic annotation (unreviewed entries).

Sub-pathway: (S)-tetrahydrodipicolinate from L-aspartate
Step 1 of 4: aspartate kinase (EC 2.7.2.4). Genes: SAMN00017477_0284 (A0A1W1UIA2), SAMN00017477_1893 (A0A1W1VGK8)
  L-aspartate + ATP = 4-phospho-L-aspartate + ADP [RHEA:23776]
Step 3 of 4: 4-hydroxy-tetrahydrodipicolinate synthase (EC 4.3.3.7). Genes: dapA (SAMN00017477_0285, A0A1W1UIB2)
  L-aspartate 4-semialdehyde + pyruvate = (2S,4S)-4-hydroxy-2,3,4,5-tetrahydrodipicolinate + H2O + H(+) [RHEA:34171]
Step 4 of 4: 4-hydroxy-tetrahydrodipicolinate reductase (EC 1.17.1.8). Genes: dapB (SAMN00017477_0286, A0A1W1UID5)
  (S)-2,3,4,5-tetrahydrodipicolinate + NADP(+) + H2O = (2S,4S)-4-hydroxy-2,3,4,5-tetrahydrodipicolinate + NADPH + H(+) [RHEA:35331]
  (S)-2,3,4,5-tetrahydrodipicolinate + NAD(+) + H2O = (2S,4S)-4-hydroxy-2,3,4,5-tetrahydrodipicolinate + NADH + H(+) [RHEA:35323]

Sub-pathway: DL-2,6-diaminopimelate from (S)-tetrahydrodipicolinate
Step 1 of 1: diaminopimelate dehydrogenase (EC 1.4.1.16). Genes: SAMN00017477_0287 (A0A1W1UIH4)
  meso-2,6-diaminopimelate + NADP(+) + H2O = (S)-2-amino-6-oxoheptanedioate + NH4(+) + NADPH + H(+) [RHEA:13561]

Sub-pathway: L-lysine from DL-2,6-diaminopimelate
Step 1 of 1: diaminopimelate decarboxylase (EC 4.1.1.20). Genes: lysA (SAMN00017477_1504, A0A1W1V860)
  meso-2,6-diaminopimelate + H(+) = L-lysine + CO2 [RHEA:15101]

Pathway: L-lysine biosynthesis via DAP pathway (amino-acid biosynthesis) in Peptoniphilus asaccharolyticus DSM 20463.
